Organism: Advenella kashmirensis W13003. Proteins placed by automatic annotation (unreviewed entries).

Sub-pathway: UDP from UMP (UMPK route)
Step 1 of 1: UMP kinase (EC 2.7.4.22). Genes: pyrH (W822_14280, V8QQL1)
  UMP + ATP = UDP + ADP [RHEA:24400]

Sub-pathway: CTP from UDP
Step 2 of 2: CTP synthase (glutamine hydrolyzing) (EC 6.3.4.2). Genes: pyrG (W822_21775, V8QKC3)
  UTP + L-glutamine + ATP + H2O = CTP + L-glutamate + ADP + phosphate + 2 H(+) [RHEA:26426]
  UTP + NH4(+) + ATP = CTP + ADP + phosphate + 2 H(+) [RHEA:16597]
  L-glutamine + H2O = L-glutamate + NH4(+) [RHEA:15889]

Pathway: CTP biosynthesis via de novo pathway (pyrimidine metabolism) in Advenella kashmirensis W13003.
